Pathway: Taurine and hypotaurine metabolism - Roseibium porphyridii
KEGG pathway rpop00430
Organism: Roseibium porphyridii (Prokaryotes > Bacteria > Alphaproteobacteria > Roseibium)
The steps and any description are KEGG's general ones. This genome's genes are matched to them by orthology.
Class: Metabolism > Metabolism of other amino acids

Reactions:
* Acetyl phosphate <=> Acetate. ATP + Acetate <=> ADP + Acetyl phosphate (R00315, EC 2.7.2.1). Catalysed by acetate kinase: K1718_13110, K1718_24455.
* L-Cysteate => Taurine. L-Cysteate <=> Taurine + CO2 (R01682, EC 4.1.1.15). Catalysed by glutamate decarboxylase: K1718_02295.
* Sulfoacetaldehyde => Acetyl phosphate + Sulfite. Sulfoacetaldehyde + Orthophosphate <=> Acetyl phosphate + Sulfite (R05651, EC 2.3.3.15). Catalysed by sulfoacetaldehyde acetyltransferase: xsc (K1718_13115), xsc (K1718_21200).
* L-Glutamate => 2-Oxoglutarate. L-Glutamate + NAD+ + H2O <=> 2-Oxoglutarate + Ammonia + NADH + H+ (R00243, EC 1.4.1.2). Catalysed by glutamate dehydrogenase: K1718_02830.
* Taurine => 5-L-Glutamyl-taurine. (5-L-Glutamyl)-peptide + Taurine <=> Peptide + 5-L-Glutamyl-taurine (R01687, EC 2.3.2.2). Catalysed by gamma-glutamyltranspeptidase / glutathione hydrolase: ggt (K1718_02985), ggt (K1718_03495).
* Taurine + Pyruvate <=> Sulfoacetaldehyde + L-Alanine (R05652, EC 2.6.1.77). Catalysed by taurine-pyruvate aminotransferase: K1718_13140.
* L-Alanine <=> Pyruvate. L-Alanine + NAD+ + H2O <=> Pyruvate + Ammonia + NADH + H+ (R00396, EC 1.4.1.1). Catalysed by alanine dehydrogenase: ald (K1718_10680).
* 3-Sulfino-L-alanine => Hypotaurine. 3-Sulfino-L-alanine <=> Hypotaurine + CO2 (R02466, EC 4.1.1.15). Catalysed by glutamate decarboxylase: K1718_02295.

Compounds on the reference map, across all species:
Pyruvate; Acetyl-CoA; L-Glutamate; 2-Oxoglutarate; Acetate; L-Alanine; Acetaldehyde; Sulfite; L-Cysteine; Acetyl phosphate; Taurine; L-Cysteate; Hypotaurine; Sulfoacetaldehyde; 3-Sulfino-L-alanine; Cysteamine; Taurocyamine; N-Phosphotaurocyamine; Taurocholate; 2-Hydroxyethanesulfonate; 5-L-Glutamyl-taurine; Aminoacetaldehyde; Sulfoacetate; Sulfoacetyl-CoA

Related pathways:
* Cysteine and methionine metabolism; Cyanoamino acid metabolism; Glutathione metabolism; Pyruvate metabolism; Sulfur metabolism
